Organism: Pseudomonas caspiana. Proteins placed by automatic annotation (unreviewed entries).

Other members. Genes: lspA (AUC60_21720, A0A1Y3NW42)

Pathway: lipoprotein biosynthesis (signal peptide cleavage) (protein modification) in Pseudomonas caspiana.
